Fatty acid beta-oxidation in Fusarium proliferatum ET1

Class: Lipid metabolism. Proteins placed by automatic annotation (unreviewed entries).

Member: enoyl-CoA hydratase 2 (EC 4.2.1.119); (3R)-hydroxyacyl-CoA dehydrogenase (EC 1.1.1.n12). Genes: FPRO_02997 (A0A1L7V7E7)
  a (3R)-3-hydroxyacyl-CoA = a (2E)-enoyl-CoA + H2O [RHEA:26526]
  a (3R)-3-hydroxyacyl-CoA + NAD(+) = a 3-oxoacyl-CoA + NADH + H(+) [RHEA:32711]
Other members. Genes: FPRO_07942 (A0A1L7VRT1)
